EMBL GEMs Sphingomonas sanxanigenens DSM 19645 NX02: Reactions with no subsystem
Organism: Sphingomonas sanxanigenens DSM 19645 NX02
24 reactions and 17 genes.

1. Arsenate reductase (thioredoxin), EC 1.20.4.4
   Arsenate + Reduced thioredoxin => Arsenite + H2O + Oxidized thioredoxin  (cytosol)

2. Cystathionine b synthase
   L-Homocysteine + L-Serine => H2O + L Cystathionine  (cytosol)

3. Cystathionine g lyase
   H2O + L Cystathionine => 2-Oxobutanoate + L-Cysteine + Ammonium  (cytosol)
   Genes: WP_025294932.1

4. Cysteine lyase (nadph)
   L-Cysteine + H+ + NADPH => L-Alanine + Hydrogen sulfide + NADP+  (cytosol)
   Genes: WP_025291624.1

5. Biomass reaction
   0.000215957 10-Formyltetrahydrofolate + 0.497466 L-Alanine + 0.000215957 S-Adenosyl-L-methionine + 0.286451 L-Arginine + 0.233442 L-Asparagine + 0.233442 L-Aspartate + 52.4155 ATP + 0.00504062 Calcium + 0.00504062 Chloride + 0.000557809 CoA + 9.68419e-05 Co2+ + 0.129292 CTP + 0.000686609 Cu2+ + 0.0886878 L-Cysteine + 0.0253397 DATP + 0.0261638 DCTP + 0.0261638 DGTP + 0.0253397 DTTP + 0.000215957 FAD + 0.00650293 Fe2+ + 0.00756142 Fe3+ + 0.254849 L-Glutamine + 0.254849 L-Glutamate + 0.59329 Glycine + 0.208303 GTP + 47.0666 H2O + 0.0917461 L-Histidine + 0.281354 L-Isoleucine + 0.189029 Potassium + 0.436303 L-Leucine + 0.332324 L-Lysine + 0.148832 L-Methionine + 0.00840103 Magnesium + 0.000215957 5,10-Methylenetetrahydrofolate + 0.000669178 Mn2+ + 9.68419e-05 Menaquinol 8 + 0.00177318 NAD+ + 0.000432883 NADP+ + 0.179414 L-Phenylalanine + 0.214074 L-Proline + 0.000215957 Pyridoxal 5'-phosphate + 0.000215957 Riboflavin + 0.208977 L-Serine + 0.004201 Sulfate + 0.000215957 5,6,7,8-Tetrahydrofolate + 0.000215957 Thiamine diphosphate + 0.245675 L-Threonine + 0.0550478 L-Tryptophan + 0.133541 L-Tyrosine + 0.0968419 Undecaprenyl-diphospho-N-acetylmuramoyl-(N-acetylglucosamine)-L-ala-D-glu-meso-2,6-diaminopimeloyl-D-ala-D-ala + 0.139553 UTP + 0.409798 L-Valine + 0.000330231 Zinc => 52.2462 ADP + 52.2462 H+ + 52.242 Phosphate + 0.749462 Diphosphate  (cytosol)

6. SCYSSL
   2 Reduced glutathione + S-Sulfo-L-cysteine <=> L-Cysteine + Oxidized glutathione + H+ + Sulfite  (cytosol)

7. 3 hydroxyacyl CoA dehydratase  3 hydroxydodecanoyl CoA
   (S)-3-Hydroxydodecanoyl-CoA <=> H2O + Trans Dodec 2 enoyl CoA  (cytosol)
   Genes: WP_025291287.1

8. NAD(P)H-flavin oxidoreductase, EC 1.5.1.39
   Reduced FMN + NADP+ => FMN + H+ + NADPH  (cytosol)
   Genes: WP_025293311.1

9. Flavodoxin reductase (NADPH), EC 1.19.1.1, 1.19.1.
   H+ + NADPH + Flavodoxin (oxidized) - obsolete => NADP+ + Flavodoxin (reduced) - obsolete  (cytosol)
   Genes: WP_025293105.1 and WP_025295446.1

10. Glutaredoxin reductase, EC 1.8.4.2
   Glutaredoxin (oxidized) + 2 Reduced glutathione => Glutaredoxin (reduced) + Oxidized glutathione  (cytosol)
   Genes: WP_025291189.1 or WP_025292113.1

11. 3 hydroxyacyl CoA dehydrogenase  acetoacetyl CoA
   Acetoacetyl-CoA + H+ + NADH <=> NAD+ + S 3 Hydroxybutyryl CoA  (cytosol)
   Genes: WP_025290591.1

12. 3 hydroxyacyl CoA dehydratase  3 hydroxybutanoyl CoA
   S 3 Hydroxybutyryl CoA <=> Crotonoyl-CoA + H2O  (cytosol)
   Genes: WP_025291287.1

13. IMP cyclohydrolase, EC 3.5.4.10
   5-Formamido-1-(5-phospho-D-ribosyl)imidazole-4-carboxamide => H2O + IMP  (cytosol)
   Genes: WP_025294879.1

14. 3-ketoacyl-CoA thiolase, EC 2.3.1.9
   3-Oxohexanoyl-CoA + CoA => Acetyl-CoA + Butanoyl-CoA  (cytosol)
   Genes: WP_025292572.1 or WP_025292843.1

15. 3-ketoacyl-CoA thiolase, EC 2.3.1.9
   3-Oxooctanoyl-CoA + CoA => Acetyl-CoA + Hexanoyl-CoA (n-C6:0CoA)  (cytosol)
   Genes: WP_025292843.1

16. 3-ketoacyl-CoA thiolase, EC 2.3.1.9
   3-Oxodecanoyl-CoA + CoA => Acetyl-CoA + Octanoyl-CoA (n-C8:0CoA)  (cytosol)
   Genes: WP_025292843.1

17. 3-ketoacyl-CoA thiolase, EC 2.3.1.9
   3-Oxododecanoyl-CoA + CoA => Acetyl-CoA + Decanoyl-CoA (n-C10:0CoA)  (cytosol)
   Genes: WP_025292843.1

18. 3-ketoacyl-CoA thiolase, EC 2.3.1.9
   3-Oxotetradecanoyl-CoA + CoA => Acetyl-CoA + Dodecanoyl-CoA (n-C12:0CoA)  (cytosol)
   Genes: WP_025292843.1

19. 3-ketoacyl-CoA thiolase, EC 2.3.1.9
   3-Oxohexadecanoyl-CoA + CoA => Acetyl-CoA + Tetradecanoyl-CoA (n-C14:0CoA)  (cytosol)
   Genes: WP_025292843.1

20. OP4ENH3, EC 4.2.1.80
   H2O + 2-Oxopent-4-enoate => 4-Hydroxy-2-oxopentanoate  (cytosol)
   Genes: WP_025292449.1

21. HOPNTAL3, EC 4.1.3.39
   4-Hydroxy-2-oxopentanoate => Acetaldehyde + Pyruvate  (cytosol)
   Genes: WP_025292447.1

22. Phosphoglycerate kinase
   3-Phospho-D-glyceroyl phosphate + ADP <=> 3-Phospho-D-glycerate + ATP  (cytosol)
   Genes: WP_039997999.1

23. Succinyldiaminopimelate transaminase, EC 2.6.1.17
   L-Glutamate + N-Succinyl-2-L-amino-6-oxoheptanedioate => 2-Oxoglutarate + N-Succinyl-LL-2,6-diaminoheptanedioate  (cytosol)
   Genes: WP_025293109.1

24. Xylose isomerase, EC 5.3.1.5
   D-Fructose => D-Glucose  (cytosol)
   Genes: WP_084718210.1